Protoporphyrin-IX biosynthesis in Xenorhabdus szentirmaii DSM 16338

Class: Porphyrin-containing compound metabolism. Proteins placed by automatic annotation (unreviewed entries).

Sub-pathway: 5-aminolevulinate from L-glutamyl-tRNA(Glu)
Step 1 of 2: glutamyl-tRNA reductase (EC 1.2.1.70). Genes: hemA (XSR1_120050, W1IU04)
  (S)-4-amino-5-oxopentanoate + tRNA(Glu) + NADP(+) = L-glutamyl-tRNA(Glu) + NADPH + H(+) [RHEA:12344]
Step 2 of 2: glutamate-1-semialdehyde 2,1-aminomutase (EC 5.4.3.8). Genes: hemL (XSR1_80101, W1J4B2)
  (S)-4-amino-5-oxopentanoate = 5-aminolevulinate [RHEA:14265]

Sub-pathway: coproporphyrinogen-III from 5-aminolevulinate
Step 1 of 4: porphobilinogen synthase (EC 4.2.1.24). Genes: hemB (XSR1_150011, W1IWQ8)
  2 5-aminolevulinate = porphobilinogen + 2 H2O + H(+) [RHEA:24064]
Step 2 of 4: hydroxymethylbilane synthase (EC 2.5.1.61). Genes: hemC (XSR1_90041, W1J756)
  4 porphobilinogen + H2O = hydroxymethylbilane + 4 NH4(+) [RHEA:13185]
Step 3 of 4: uroporphyrinogen-III synthase (EC 4.2.1.75). Genes: hemD (XSR1_90040, W1J863)
  hydroxymethylbilane = uroporphyrinogen III + H2O [RHEA:18965]
Step 4 of 4: uroporphyrinogen decarboxylase (EC 4.1.1.37). Genes: hemE (XSR1_270007, W1IWV6)
  uroporphyrinogen III + 4 H(+) = coproporphyrinogen III + 4 CO2 [RHEA:19865]

Sub-pathway: protoporphyrinogen-IX from coproporphyrinogen-III (AdoMet route)
Step 1 of 1: coproporphyrinogen dehydrogenase (EC 1.3.98.3). Genes: hemN (XSR1_60020, W1J558)
  coproporphyrinogen III + 2 S-adenosyl-L-methionine = protoporphyrinogen IX + 2 5'-deoxyadenosine + 2 L-methionine + 2 CO2 [RHEA:15425]

Sub-pathway: protoporphyrinogen-IX from coproporphyrinogen-III (O2 route)
Step 1 of 1: coproporphyrinogen oxidase (EC 1.3.3.3). Genes: hemF (XSR1_110026, W1ITI1)
  coproporphyrinogen III + O2 + 2 H(+) = protoporphyrinogen IX + 2 CO2 + 2 H2O [RHEA:18257]

Sub-pathway: protoporphyrin-IX from protoporphyrinogen-IX
Step 1 of 1: protoporphyrinogen IX dehydrogenase (quinone) (EC 1.3.5.3). Genes: hemG (XSR1_150002, W1IVK6)
  protoporphyrinogen IX + 3 a ubiquinone = protoporphyrin IX + 3 a ubiquinol [RHEA:63936]
  protoporphyrinogen IX + 3 a menaquinone = protoporphyrin IX + 3 a menaquinol [RHEA:27409]
  protoporphyrinogen IX + 3 a quinone = protoporphyrin IX + 3 a quinol [RHEA:65032]
